Protoheme biosynthesis in Mycolicibacterium peregrinum

Class: Porphyrin-containing compound metabolism. Proteins placed by automatic annotation (unreviewed entries).

Member: coproporphyrinogen III oxidase (coproporphyrin-forming) (EC 1.3.3.15). Genes: EJD98_13065 (A0A4Z0HGM5)
  coproporphyrinogen III + 3 O2 = coproporphyrin III + 3 H2O2 [RHEA:43436]
Member: coproporphyrin ferrochelatase (EC 4.99.1.9). Genes: cpfC (EJD98_11940, A0A1X2BDI2)
  Fe-coproporphyrin III + 2 H(+) = coproporphyrin III + Fe(2+) [RHEA:49572]
